Fatty acid biosynthesis in Eutrema salsugineum

Class: Lipid metabolism. Proteins placed by automatic annotation (unreviewed entries).

Member: beta-ketoacyl-[acyl-carrier-protein] synthase III (EC 2.3.1.180). Genes: EUTSA_v10023499mg (V4MD45)
  malonyl-[ACP] + acetyl-CoA + H(+) = 3-oxobutanoyl-[ACP] + CO2 + CoA [RHEA:12080]
Member: 3-oxoacyl-[acyl-carrier-protein] reductase (EC 1.1.1.100). Genes: EUTSA_v10008222mg (V4K932)
  a (3R)-hydroxyacyl-[ACP] + NADP(+) = a 3-oxoacyl-[ACP] + NADPH + H(+) [RHEA:17397]
Member: very-long-chain 3-oxoacyl-CoA synthase (EC 2.3.1.199). Genes: EUTSA_v10018446mg (V4JSW7), EUTSA_v10007349mg (V4KFI8), EUTSA_v10018513mg (V4KLD6), EUTSA_v10004159mg (V4KQW2), EUTSA_v10013468mg (V4KR01), EUTSA_v10007370mg (V4KXT9), EUTSA_v10009782mg (V4L1G0), EUTSA_v10013296mg (V4L9P7), EUTSA_v10007351mg (V4LAE5), EUTSA_v10022669mg (V4LKL2), EUTSA_v10003358mg (V4LXM3), EUTSA_v10010365mg (V4LZE4), EUTSA_v10016592mg (V4M527), EUTSA_v10001951mg (V4M5I0), EUTSA_v10025022mg (V4MBD6), EUTSA_v10022654mg (V4MEG3), EUTSA_v10025028mg (V4MEK8), EUTSA_v10007453mg (V4MR65), EUTSA_v10001434mg (V4N2B3), EUTSA_v10027533mg (V4P2S7)
  a very-long-chain acyl-CoA + malonyl-CoA + H(+) = a very-long-chain 3-oxoacyl-CoA + CO2 + CoA [RHEA:32727]
Member: very-long-chain (3R)-3-hydroxyacyl-CoA dehydratase (EC 4.2.1.134). Genes: EUTSA_v10027965mg (V4L9V3), EUTSA_v10014620mg (V4LBG8), EUTSA_v10014612mg (V4LIW5)
  a very-long-chain (3R)-3-hydroxyacyl-CoA = a very-long-chain (2E)-enoyl-CoA + H2O [RHEA:45812]
Other members. Genes: EUTSA_v10014313mg (V4KUK0), EUTSA_v10014486mg (V4N7D1)
